Target: DCDC2
Organism: Homo sapiens
Evidence: text mining, prediction, high-throughput screens or automatic expansion of pathway diagrams; not curated as such by hand
Identifier: Q9UHG0
Protein name: Doublecortin domain-containing protein 2

Text-mined or predicted regulation:
1. Transcription factors without a cited paper, each regulates transcription of DCDC2: CEBPA, CTCF, EGR1, ESR1, FOXA1, HNF4A, PRDM14, SOX2, STAT1, TAL1, TFAP2C [PAZAR, DoRothEA confidence D]; GATA3 [HOCOMOCO, PAZAR, DoRothEA confidence C]